# Solute transport > carrier-mediated transport > MFS superfamily > anion transporter (Fabaceae-N70)

Organism: Durio zibethinus
Source: MapMan bin assignment (PLAZA 5.0)

Genes assigned to this bin (24):
Duzib235G1323, Duzib248G0184, Duzib150G0201, Duzib147G0935, Duzib132G0548, Duzib205G0815, Duzib205G1015, Duzib084G0215, Duzib106G0485, Duzib177G0602, Duzib264G0827, Duzib205G0160, Duzib128G0082, Duzib114G0043, Duzib093G1223, Duzib128G1963, Duzib168G1396, Duzib177G0184, Duzib114G0528, Duzib084G1316, Duzib187G1859, Duzib168G0880, Duzib192G0369, Duzib168G2043

Identifier: 24.2.2.16
Parent bin: Solute transport > carrier-mediated transport > MFS superfamily
